One subsystem of AGORA2 Vibrio fluvialis PG41, a genome-scale metabolic model of Vibrio fluvialis PG41, version 2.01: 10 reactions and 7 genes.

- Glyceraldehyde 3-phosphate + proton + Pyruvate => Carbon dioxide + 1-deoxy-D-xylulose 5-phosphate in the cytosol. 1-deoxy-D-xylulose 5-phosphate synthase (EC 4.1.3.37), encoded by g.210314.CDS.254.
- 1-deoxy-D-xylulose 5-phosphate + proton + Nicotinamide adenine dinucleotide phosphate - reduced <=> 2-C-methyl-D-erythritol 4-phosphate + Nicotinamide adenine dinucleotide phosphate in the cytosol. 1-deoxy-D-xylulose reductoisomerase, reversible (EC 1.1.1.267), encoded by g.210314.CDS.3951.
- 2-C-methyl-D-erythritol 4-phosphate + CTP + proton => 4-(cytidine 5-diphospho)-2-C-methyl-D-erythritol + Diphosphate in the cytosol. 2-C-methyl-D-erythritol 4-phosphate cytidylyltransferase (EC 2.7.7.60), encoded by g.210314.CDS.2512.
- 4-(cytidine 5-diphospho)-2-C-methyl-D-erythritol + ATP => 2-phospho-4-(cytidine 5-diphospho)-2-C-methyl-D-erythritol + ADP + proton in the cytosol. 4-(cytidine 5-diphospho)-2-C-methyl-D-erythritol kinase (EC 2.7.1.148), encoded by g.210314.CDS.3855.
- 2-phospho-4-(cytidine 5-diphospho)-2-C-methyl-D-erythritol => 2-C-methyl-D-erythritol 2,4-cyclodiphosphate + CMP in the cytosol. 2-C-methyl-D-erythritol 2,4-cyclodiphosphate synthase (EC 4.6.1.12), encoded by g.210314.CDS.2438.
- 2-C-methyl-D-erythritol 2,4-cyclodiphosphate + Nicotinamide adenine dinucleotide - reduced => 1-hydroxy-2-methyl-2-(E)-butenyl 4-diphosphate + Water + Nicotinamide adenine dinucleotide in the cytosol. 2C-methyl-D-erythritol 2,4 cyclodiphosphate dehydratase (EC 1.17.7.1), encoded by g.210314.CDS.824.
- 1-hydroxy-2-methyl-2-(E)-butenyl 4-diphosphate + proton + Nicotinamide adenine dinucleotide - reduced => Dimethylallyl diphosphate + Water + Nicotinamide adenine dinucleotide in the cytosol. 1-hydroxy-2-methyl-2-(E)-butenyl 4-diphosphate reductase (dmpp) (EC 1.17.1.2), encoded by g.210314.CDS.4682.
- 1-hydroxy-2-methyl-2-(E)-butenyl 4-diphosphate + proton + Nicotinamide adenine dinucleotide phosphate - reduced <=> Dimethylallyl diphosphate + Water + Nicotinamide adenine dinucleotide phosphate in the cytosol. 4-hydroxy-3-methylbut-2-enyl diphosphate reductase (NADP), reversible (EC 1.17.1.2), encoded by g.210314.CDS.4682.
- 1-hydroxy-2-methyl-2-(E)-butenyl 4-diphosphate + proton + Nicotinamide adenine dinucleotide - reduced => Water + Isopentenyl diphosphate + Nicotinamide adenine dinucleotide in the cytosol. 1-hydroxy-2-methyl-2-(E)-butenyl 4-diphosphate reductase (ipdp) (EC 1.17.1.2), encoded by g.210314.CDS.4682.
- 1-hydroxy-2-methyl-2-(E)-butenyl 4-diphosphate + proton + Nicotinamide adenine dinucleotide phosphate - reduced => Water + Isopentenyl diphosphate + Nicotinamide adenine dinucleotide phosphate in the cytosol. isopentenyl-diphosphateNAD(P)+ oxidoreductase (EC 1.17.1.2), encoded by g.210314.CDS.4682.

Genes: g.210314.CDS.3855, g.210314.CDS.4682, g.210314.CDS.3951, g.210314.CDS.254, g.210314.CDS.824, g.210314.CDS.2438, g.210314.CDS.2512

Subsystem: Terpenoid backbone biosynthesis